Aminoacyl-tRNA biosynthesis - Janibacter melonis
KEGG pathway jme00970
Organism: Janibacter melonis (Prokaryotes > Bacteria > Actinomycetota > Janibacter)
Genes are placed on KEGG's reference pathway by orthology. The organism may not use every step.
Class: Genetic Information Processing > Translation

## Reactions
* L-Tyrosine => L-Tyrosyl-tRNA(Tyr). ATP + L-Tyrosine + tRNA(Tyr) <=> AMP + Diphosphate + L-Tyrosyl-tRNA(Tyr) (R02918, EC 6.1.1.1). Catalysed by tyrosyl-tRNA synthetase: EEW87_006250.
* L-Alanine => L-Alanyl-tRNA. ATP + L-Alanine + tRNA(Ala) <=> AMP + Diphosphate + L-Alanyl-tRNA (R03038, EC 6.1.1.7). Catalysed by alanyl-tRNA synthetase: alaS (EEW87_006420).
* L-Arginine => L-Arginyl-tRNA(Arg). ATP + L-Arginine + tRNA(Arg) <=> AMP + Diphosphate + L-Arginyl-tRNA(Arg) (R03646, EC 6.1.1.19). Catalysed by arginyl-tRNA synthetase: EEW87_010685.
* L-Asparaginyl-tRNA(Asn) => L-Aspartyl-tRNA(Asn). L-Asparaginyl-tRNA(Asn) + L-Glutamate + Orthophosphate + ADP <=> L-Aspartyl-tRNA(Asn) + L-Glutamine + ATP + H2O (R04212, EC 6.3.5.6). Catalysed by aspartyl-tRNA(Asn)/glutamyl-tRNA(Gln) amidotransferase subunit A: gatA (EEW87_010275); aspartyl-tRNA(Asn)/glutamyl-tRNA(Gln) amidotransferase subunit B: gatB (EEW87_010270); aspartyl-tRNA(Asn)/glutamyl-tRNA(Gln) amidotransferase subunit C: gatC (EEW87_010280).
* L-Cysteine => L-Cysteinyl-tRNA(Cys). ATP + L-Cysteine + tRNA(Cys) <=> AMP + Diphosphate + L-Cysteinyl-tRNA(Cys) (R03650, EC 6.1.1.16). Catalysed by cysteinyl-tRNA synthetase: EEW87_013430.
* Glutaminyl-tRNA => L-Glutamyl-tRNA(Gln). Glutaminyl-tRNA + L-Glutamate + Orthophosphate + ADP <=> L-Glutamyl-tRNA(Gln) + L-Glutamine + ATP + H2O (R03905, EC 6.3.5.7). Catalysed by aspartyl-tRNA(Asn)/glutamyl-tRNA(Gln) amidotransferase subunit A: gatA; aspartyl-tRNA(Asn)/glutamyl-tRNA(Gln) amidotransferase subunit B: gatB; aspartyl-tRNA(Asn)/glutamyl-tRNA(Gln) amidotransferase subunit C: gatC.
* Glycine => Glycyl-tRNA(Gly). ATP + Glycine + tRNA(Gly) <=> AMP + Diphosphate + Glycyl-tRNA(Gly) (R03654, EC 6.1.1.14). Catalysed by glycyl-tRNA synthetase: EEW87_005835.
* L-Histidine => L-Histidyl-tRNA(His). ATP + L-Histidine + tRNA(His) <=> AMP + Diphosphate + L-Histidyl-tRNA(His) (R03655, EC 6.1.1.21). Catalysed by histidyl-tRNA synthetase: EEW87_007800.
* L-Isoleucine => L-Isoleucyl-tRNA(Ile). ATP + L-Isoleucine + tRNA(Ile) <=> AMP + Diphosphate + L-Isoleucyl-tRNA(Ile) (R03656, EC 6.1.1.5). Catalysed by isoleucyl-tRNA synthetase: EEW87_005160.
* L-Leucine => L-Leucyl-tRNA. ATP + L-Leucine + tRNA(Leu) <=> AMP + Diphosphate + L-Leucyl-tRNA (R03657, EC 6.1.1.4). Catalysed by leucyl-tRNA synthetase: EEW87_16630.
* L-Lysine => L-Lysyl-tRNA. ATP + L-Lysine + tRNA(Lys) <=> AMP + Diphosphate + L-Lysyl-tRNA (R03658, EC 6.1.1.6). Catalysed by lysyl-tRNA synthetase, class II: lysS (EEW87_002665).
* L-Methionine => L-Methionyl-tRNA. ATP + L-Methionine + tRNA(Met) <=> AMP + Diphosphate + L-Methionyl-tRNA (R03659, EC 6.1.1.10). Catalysed by methionyl-tRNA synthetase: EEW87_002960.
* L-Methionyl-tRNA + 10-Formyltetrahydrofolate <=> Tetrahydrofolate + N-Formylmethionyl-tRNA (R03940, EC 2.1.2.9). Catalysed by methionyl-tRNA formyltransferase: EEW87_006590.
* L-Phenylalanine => L-Phenylalanyl-tRNA(Phe). ATP + L-Phenylalanine + tRNA(Phe) <=> AMP + Diphosphate + L-Phenylalanyl-tRNA(Phe) (R03660, EC 6.1.1.20). Catalysed by phenylalanyl-tRNA synthetase alpha chain: pheS (EEW87_006190); phenylalanyl-tRNA synthetase beta chain: EEW87_006195.
* L-Proline => L-Prolyl-tRNA(Pro). ATP + L-Proline + tRNA(Pro) <=> AMP + Diphosphate + L-Prolyl-tRNA(Pro) (R03661, EC 6.1.1.15). Catalysed by prolyl-tRNA synthetase: EEW87_009590.
* L-Serine => L-Seryl-tRNA(Ser). ATP + L-Serine + tRNA(Ser) <=> AMP + Diphosphate + L-Seryl-tRNA(Ser) (R03662, EC 6.1.1.11). Catalysed by seryl-tRNA synthetase: serS (EEW87_014140).
* L-Threonine => L-Threonyl-tRNA(Thr). ATP + L-Threonine + tRNA(Thr) <=> AMP + Diphosphate + L-Threonyl-tRNA(Thr) (R03663, EC 6.1.1.3). Catalysed by threonyl-tRNA synthetase: EEW87_007910.
* L-Tryptophan => L-Tryptophanyl-tRNA(Trp). ATP + L-Tryptophan + tRNA(Trp) <=> AMP + Diphosphate + L-Tryptophanyl-tRNA(Trp) (R03664, EC 6.1.1.2). Catalysed by tryptophanyl-tRNA synthetase: trpS (EEW87_003590).
* L-Valine => L-Valyl-tRNA(Val). ATP + L-Valine + tRNA(Val) <=> AMP + Diphosphate + L-Valyl-tRNA(Val) (R03665, EC 6.1.1.9). Catalysed by valyl-tRNA synthetase: valS (EEW87_005110).
* L-Aspartate => L-Aspartyl-tRNA(Asp). tRNA(Asp) + L-Aspartate + ATP <=> L-Aspartyl-tRNA(Asp) + Diphosphate + AMP (R05577, EC 6.1.1.12). Catalysed by aspartyl-tRNA synthetase: aspS (EEW87_006355).
* L-Glutamate => L-Glutamyl-tRNA(Glu). tRNA(Glu) + L-Glutamate + ATP <=> L-Glutamyl-tRNA(Glu) + Diphosphate + AMP (R05578, EC 6.1.1.17). Catalysed by glutamyl-tRNA synthetase: EEW87_010155.
* L-Serine => L-Seryl-tRNA(Sec). ATP + L-Serine + tRNA(Sec) <=> AMP + Diphosphate + L-Seryl-tRNA(Sec) (R08218, EC 6.1.1.11). Catalysed by seryl-tRNA synthetase: serS.
* L-Seryl-tRNA(Sec) => L-Selenocysteinyl-tRNA(Sec). L-Seryl-tRNA(Sec) + Selenophosphoric acid <=> L-Selenocysteinyl-tRNA(Sec) + Orthophosphate (R08219, EC 2.9.1.1). Catalysed by L-seryl-tRNA(Ser) seleniumtransferase: EEW87_014385.

## Other genes on the map
* EEW87_012650: tRNA-Ala [K14218]
* EEW87_015470: tRNA-Ala [K14218]
* EEW87_16640: tRNA-Ala [K14218]
* EEW87_001740: tRNA-Arg [K14219]
* EEW87_004710: tRNA-Arg [K14219]
* EEW87_010690: tRNA-Arg [K14219]
* EEW87_012740: tRNA-Arg [K14219]
* EEW87_005900: tRNA-Asn [K14220]
* EEW87_013740: tRNA-Asp [K14221]
* EEW87_008100: tRNA-Cys [K14222]
* EEW87_003005: tRNA-Gln [K14223]
* EEW87_010150: tRNA-Gln [K14223]
* EEW87_010145: tRNA-Glu [K14224]
* EEW87_013735: tRNA-Glu [K14224]
* EEW87_001490: tRNA-Gly [K14225]
* EEW87_005015: tRNA-Gly [K14225]
* EEW87_008105: tRNA-Gly [K14225]
* EEW87_004685: tRNA-His [K14226]
* EEW87_015460: tRNA-Ile [K14227]
* EEW87_003100: tRNA-Leu [K14228]
* EEW87_004630: tRNA-Leu [K14228]
* EEW87_006725: tRNA-Leu [K14228]
* EEW87_007265: tRNA-Leu [K14228]
* EEW87_015690: tRNA-Leu [K14228]
* EEW87_004675: tRNA-Lys [K14229]
* EEW87_013690: tRNA-Lys [K14229]
* EEW87_005915: tRNA-Ile [K14230]
* EEW87_011055: tRNA-Met [K14230]
* EEW87_012030: tRNA-Met [K14230]
* EEW87_013745: tRNA-Phe [K14231]
* EEW87_002210: tRNA-Pro [K14232]
* EEW87_005020: tRNA-Pro [K14232]
* EEW87_007745: tRNA-Pro [K14232]
* EEW87_001620: tRNA-Ser [K14233]
* EEW87_001655: tRNA-Ser [K14233]
* EEW87_001890: tRNA-Ser [K14233]
* EEW87_002110: tRNA-Ser [K14233]
* EEW87_002520: tRNA-Thr [K14234]
* EEW87_012035: tRNA-Thr [K14234]
* EEW87_013365: tRNA-Thr [K14234]
* EEW87_011980: tRNA-Trp [K14235]
* EEW87_012055: tRNA-Tyr [K14236]
* EEW87_006020: tRNA-Val [K14237]
* EEW87_008040: tRNA-Val [K14237]
* EEW87_008095: tRNA-Val [K14237]
* EEW87_014370: tRNA-Sec [K14238]
